Glycolysis in Sphingomonas koreensis

Class: Carbohydrate degradation. Proteins placed by automatic annotation (unreviewed entries).

Sub-pathway: D-glyceraldehyde 3-phosphate and glycerone phosphate from D-glucose
Step 2 of 4: glucose-6-phosphate isomerase (EC 5.3.1.9). Genes: pgi (BRX40_02530, A0A1L6J675), tal (BRX40_22210, A0A1L6JHL8)
  alpha-D-glucose 6-phosphate = beta-D-fructose 6-phosphate [RHEA:11816]

Sub-pathway: D-glyceraldehyde 3-phosphate from glycerone phosphate
Step 1 of 1: triose-phosphate isomerase (EC 5.3.1.1). Genes: tpiA (BRX40_14670, A0A1L6JC76)
  D-glyceraldehyde 3-phosphate = dihydroxyacetone phosphate [RHEA:18585]

Sub-pathway: pyruvate from D-glyceraldehyde 3-phosphate
Step 2 of 5: phosphoglycerate kinase (EC 2.7.2.3). Genes: pgk (BRX40_11185, A0A1L6JAE3)
  (2R)-3-phosphoglycerate + ATP = (2R)-3-phospho-glyceroyl phosphate + ADP [RHEA:14801]
Step 3 of 5: phosphoglycerate mutase (2,3-diphosphoglycerate-dependent) (EC 5.4.2.11); phosphoglycerate mutase (2,3-diphosphoglycerate-independent) (EC 5.4.2.12). Genes: gpmA (BRX40_20635, A0A1L6JF08), gpmA (BRX40_22225, A0A1L6JIJ2)
  (2R)-2-phosphoglycerate = (2R)-3-phosphoglycerate [RHEA:15901]
Step 4 of 5: phosphopyruvate hydratase (EC 4.2.1.11). Genes: eno (BRX40_13185, A0A1L6JBH8)
  (2R)-2-phosphoglycerate = phosphoenolpyruvate + H2O [RHEA:10164]
Step 5 of 5: pyruvate kinase (EC 2.7.1.40). Genes: BRX40_11395 (A0A1L6JAJ3)
  pyruvate + ATP = phosphoenolpyruvate + ADP + H(+) [RHEA:18157]

Not placed at a step:
Other members. Genes: BRX40_11200 (A0A1L6JAG1)
